# Protein homeostasis > ubiquitin-proteasome system > ubiquitin-fold protein conjugation > Cullin-based ubiquitylation complexes > CUL4-DDB1 E3 ubiquitin ligase complexes

Organism: Chenopodium quinoa
Source: MapMan bin assignment (MapMan store resource 546)

Protein homeostasis > ubiquitin-proteasome system > ubiquitin-fold protein conjugation > Cullin-based ubiquitylation complexes > CUL4-DDB1 E3 ubiquitin ligase complexes > scaffold component CUL4 (2):
aur62002747-ra, aur62030195-ra

Protein homeostasis > ubiquitin-proteasome system > ubiquitin-fold protein conjugation > Cullin-based ubiquitylation complexes > CUL4-DDB1 E3 ubiquitin ligase complexes > core adapter component DDB1 (2):
aur62042762-ra aur62042468-ra

Protein homeostasis > ubiquitin-proteasome system > ubiquitin-fold protein conjugation > Cullin-based ubiquitylation complexes > CUL4-DDB1 E3 ubiquitin ligase complexes > COP10-DET1 module (2):
aur62030094-ra, aur62038212-ra

Protein homeostasis > ubiquitin-proteasome system > ubiquitin-fold protein conjugation > Cullin-based ubiquitylation complexes > CUL4-DDB1 E3 ubiquitin ligase complexes > substrate adaptor activities (17):
aur62004454-ra aur62008815-ra aur62010003-ra aur62010805-ra aur62012768-ra aur62012991-ra aur62015122-ra aur62017583-ra aur62019009-ra aur62019429-ra aur62019802-ra aur62021890-ra aur62023494-ra aur62025425-ra aur62027850-ra aur62039206-ra aur62040508-ra

Identifier: 19.2.2.8.3
Parent bin: Protein homeostasis > ubiquitin-proteasome system > ubiquitin-fold protein conjugation > Cullin-based ubiquitylation complexes
Child terms with annotated genes: Protein homeostasis > ubiquitin-proteasome system > ubiquitin-fold protein conjugation > Cullin-based ubiquitylation complexes > CUL4-DDB1 E3 ubiquitin ligase complexes > scaffold component CUL4 (2); Protein homeostasis > ubiquitin-proteasome system > ubiquitin-fold protein conjugation > Cullin-based ubiquitylation complexes > CUL4-DDB1 E3 ubiquitin ligase complexes > core adapter component DDB1 (2); Protein homeostasis > ubiquitin-proteasome system > ubiquitin-fold protein conjugation > Cullin-based ubiquitylation complexes > CUL4-DDB1 E3 ubiquitin ligase complexes > COP10-DET1 module (2); Protein homeostasis > ubiquitin-proteasome system > ubiquitin-fold protein conjugation > Cullin-based ubiquitylation complexes > CUL4-DDB1 E3 ubiquitin ligase complexes > substrate adaptor activities (17)
